Carbohydrate-Binding Module family CBM83

CAZy family.
Activities in Family: The boundaries, structure and starch-binding function of the CBM83 module of Eubacterium rectale Amy13K have been reported by Cockburn and coworkers in Molec. Microbiol. (2017) (PMID=29139580)